A KEGG organism pathway
Organism: Desulfovibrio sp. G11 (Prokaryotes > Bacteria > Thermodesulfobacteriota > Desulfovibrio)
The steps and any description are KEGG's general ones. This genome's genes are matched to them by orthology.

## Genes
- CNY67_07955: DNA mismatch repair protein MutS [K03555]
- CNY67_15150: DNA mismatch repair protein MutL [K03572]
- CNY67_03140: ATP-dependent helicase [K03657; EC 5.6.2.4]
- xseA (CNY67_05800): exodeoxyribonuclease VII large subunit [K03601; EC 3.1.11.6]
- xseB (CNY67_05810): exodeoxyribonuclease 7 small subunit [K03602; EC 3.1.11.6]
- recJ (CNY67_09205): single-stranded-DNA-specific exonuclease RecJ [K07462; EC 3.1.-.-]
- CNY67_04145: single-stranded DNA-binding protein [K03111]
- CNY67_12145: single-stranded DNA-binding protein [K03111]
- CNY67_08160: DNA polymerase III subunit alpha [K02337; EC 2.7.7.7]
- CNY67_00015: DNA polymerase III subunit beta [K02338; EC 2.7.7.7]
- dnaX (CNY67_01365): DNA polymerase III, subunit gamma and tau [K02343; EC 2.7.7.7]
- CNY67_04815: DNA polymerase III subunit delta [K02340; EC 2.7.7.7]
- CNY67_14570: DNA polymerase III subunit delta' [K02341; EC 2.7.7.7]
- CNY67_05030: exonuclease [K02342; EC 2.7.7.7]

The pathway described above: Mismatch repair - Desulfovibrio sp. G11
KEGG pathway def03430
Class: Genetic Information Processing > Replication and repair
